FAD biosynthesis in Leeuwenhoekiella blandensis MED217

Class: Cofactor biosynthesis. Proteins placed by automatic annotation (unreviewed entries).

Sub-pathway: FAD from FMN
Step 1 of 1: FAD synthase (EC 2.7.7.2); riboflavin kinase (EC 2.7.1.26). Genes: MED217_17270 (A3XHC8)
  FMN + ATP + H(+) = FAD + diphosphate [RHEA:17237]
  riboflavin + ATP = FMN + ADP + H(+) [RHEA:14357]
